A KEGG organism pathway
Organism: Deinococcus proteolyticus (Prokaryotes > Bacteria > Deinococcota > Deinococcus)
Genes are placed on KEGG's reference pathway by orthology. The organism may not use every step.

[Reactions]
Succinate + Quinone => Fumarate + Hydroquinone. Quinone + Succinate <=> Hydroquinone + Fumarate (R02164, EC 1.3.5.1). Catalysed by succinate dehydrogenase flavoprotein subunit: Deipr_0995; succinate dehydrogenase iron-sulfur subunit: Deipr_0994; succinate dehydrogenase cytochrome b subunit: Deipr_0997; succinate dehydrogenase membrane anchor subunit: Deipr_0996.

[Other genes on the map]
Deipr_0735: FAD-dependent pyridine nucleotide-disulfide oxidoreductase [K03885; EC 1.6.5.9]
Deipr_1771: Protoheme IX farnesyltransferase [K02257; EC 2.5.1.141]
Deipr_0204: Cytochrome-c oxidase [K02274; EC 7.1.1.9]
Deipr_1769: cytochrome c oxidase subunit I [K15408; EC 7.1.1.9]
Deipr_1770: cytochrome c oxidase, subunit II [K02275; EC 7.1.1.9]
Deipr_0205: cytochrome c oxidase subunit II [K02275; EC 7.1.1.9]
Deipr_1772: cytochrome oxidase assembly [K02259; EC 1.17.99.9]
Deipr_0232: V-type ATP synthase alpha chain [K02117; EC 7.1.2.2, 7.2.2.1]
Deipr_0233: V-type ATP synthase beta chain [K02118]
Deipr_0230: V-type ATP synthase subunit C [K02119]
Deipr_0234: V-type ATP synthase subunit D [K02120]
Deipr_0229: V-type proton ATPase subunit E [K02121]
Deipr_0231: Vacuolar H+transporting two-sector ATPase F subunit [K02122]
Deipr_0227: V-type ATPase 116 kDa subunit [K02123]
Deipr_0228: H+transporting two-sector ATPase C subunit [K02124]
Deipr_0090: Inorganic diphosphatase [K15986; EC 3.6.1.1]
Deipr_1794: Polyphosphate kinase [K00937; EC 2.7.4.1]

The pathway described above: Oxidative phosphorylation - Deinococcus proteolyticus
KEGG pathway dpt00190
Class: Metabolism > Energy metabolism

[Modules complete in this genome]
Succinate dehydrogenase, prokaryotes (M00149)
Cytochrome c oxidase, prokaryotes (M00155)
